Peptidyl-diphthamide biosynthesis in Acidianus manzaensis

Class: Protein modification. Proteins placed by automatic annotation (unreviewed entries).

Member: diphthine synthase (EC 2.1.1.98). Genes: dphB (B6F84_11460, A0A1W6K2A8)
  2-[(3S)-amino-3-carboxypropyl]-L-histidyl-[translation elongation factor 2] + 3 S-adenosyl-L-methionine = diphthine-[translation elongation factor 2] + 3 S-adenosyl-L-homocysteine + 3 H(+) [RHEA:36415]
Member: 2-(3-amino-3-carboxypropyl)histidine synthase (EC 2.5.1.108). Genes: B6F84_10225 (A0A1W6K1L4)
  L-histidyl-[translation elongation factor 2] + S-adenosyl-L-methionine = 2-[(3S)-amino-3-carboxypropyl]-L-histidyl-[translation elongation factor 2] + S-methyl-5'-thioadenosine + H(+) [RHEA:36783]
Other members. Genes: B6F84_01190 (A0A1W6JX34)
